A KEGG organism pathway
Organism: Chitinibacter mangrovi (Prokaryotes > Bacteria > Betaproteobacteria > Chitinibacter)
Genes are placed on KEGG's reference pathway by orthology. The organism may not use every step.
Only part of this genome's gene assignments is listed here.

[Genes]
* icd (ABHF33_05365): isocitrate dehydrogenase [K00031; EC 1.1.1.42]
* ABHF33_16290: AMP-binding protein [K01897; EC 6.2.1.3]
* nudC (ABHF33_09100): NAD+ diphosphatase [K03426; EC 3.6.1.22]
* ABHF33_00445: superoxide dismutase family protein [K04565; EC 1.15.1.1]

This pathway is Peroxisome - Chitinibacter mangrovi.
KEGG pathway cmav04146
Class: Cellular Processes > Transport and catabolism

Peroxisomes are essential organelles that play a key role in redox signalling and lipid homeostasis. They contribute to many crucial metabolic processes such as fatty acid oxidation, biosynthesis of ether lipids and free radical detoxification. The biogenesis of peroxisomes starts with the early peroxins PEX3, PEX16 and PEX19 and proceeds via several steps. The import of membrane proteins into peroxisomes needs PEX19 for recognition, targeting and insertion via docking at PEX3. Matrix proteins in the cytosol are recognized by peroxisomal targeting signals (PTS) and transported to the docking complex at the peroxisomal membrane. Peroxisomes' deficiencies lead to severe and often fatal inherited peroxisomal disorders (PD). PDs are usually classified in two groups. The first group is disorders of peroxisome biogenesis which include Zellweger syndrome, and the second group is single peroxisomal enzyme deficiencies.
